beta-Lactam resistance - Simplicispira suum
KEGG pathway simp01501
Organism: Simplicispira suum (Prokaryotes > Bacteria > Betaproteobacteria > Simplicispira)
Derived from the reference map by orthology, which does not show that the pathway is active here.
Class: Human Diseases > Drug resistance: antimicrobial

The beta-lactam antibiotics are the most widely used group of antibiotics, which exert their effect by interfering with the structural crosslinking of peptidoglycans in bacterial cell walls. Over the past decades, a rapid increase in the number of beta-lactam-resistant clinical isolates is observed. Bacterial resistance to beta-lactam antibiotics can be achieved by any of the following strategies: producing inactivating enzymes called beta-lactamases, altering the beta-lactam targets of penicillin-binding proteins (PBPs), reducing transport of beta-lactams into the periplasmic space via changes in porins, and using the mechanisms for exclusion of beta-lactams by way of efflux pumps. Resistance may result from intrinsic properties of organisms, through gene mutations, and through plasmid- and transposon-specified genes.

Interactions and regulation (reference wiring, genes placed by orthology):
  beta-Lactam antibiotics inhibits C6571_04095 [mrcA], mrdA, C6571_04565 [ftsI] and the complex of C6571_00905 [acrB] group (C6571_00905 [acrB], C6571_06385 [acrB], C6571_08710 [acrB], C6571_12235 [acrB], C6571_16980 [acrB]) + C6571_00910 [acrA] group (C6571_00910 [acrA], C6571_06380 [acrA], C6571_08715 [acrA], C6571_12230 [acrA], C6571_16975 [acrA]) + C6571_00295 [tolC] group (C6571_00295 [tolC], C6571_06395 [tolC], C6571_16995 [tolC], C6571_12240 [oprM], C6571_16030 [oprM]).
  beta-Lactam antibiotics indirectly activates C6571_08150 [ampG].
  C6571_08150 [ampG] indirectly activates C6571_02910 [nagZ].

Genes:
  C6571_08150: AmpG family muropeptide MFS transporter [K08218]
  C6571_02910: beta-N-acetylhexosaminidase [K01207; EC 3.2.1.52]
  C6571_00910: efflux transporter periplasmic adaptor subunit [K03585]
  C6571_06380: efflux RND transporter periplasmic adaptor subunit [K03585]
  C6571_08715: efflux transporter periplasmic adaptor subunit [K03585]
  C6571_12230: efflux transporter periplasmic adaptor subunit [K03585]
  C6571_16975: efflux transporter periplasmic adaptor subunit [K03585]
  C6571_00905: multidrug transporter AcrB [K18138]
  C6571_06385: multidrug transporter AcrB [K18138]
  C6571_08710: RND transporter [K18138]
  C6571_12235: multidrug efflux RND transporter permease subunit [K18138]
  C6571_16980: nodulation protein NolG [K18138]
  C6571_12240: multidrug transporter [K18139]
  C6571_16030: RND transporter [K18139]
  C6571_00295: transporter [K12340]
  C6571_06395: transporter [K12340]
  C6571_16995: channel protein TolC [K12340]
  C6571_04095: penicillin-binding protein [K05366; EC 2.4.99.28, 3.4.16.4]
  mrdA (C6571_07905): penicillin-binding protein 2 [K05515; EC 3.4.16.4]
  C6571_04565: cell division protein [K03587; EC 3.4.16.4]
